DIAPH3: predicted functional interactions
Reactome functional interaction network. Organism: Homo sapiens.

- DIAPH3 has a predicted functional interaction (classifier score) with CCNB1 (0.95), CCNB2 (0.95), CDCA2 (0.90), CENPE (0.91), CENPI (0.90), DLGAP5 (0.89), ESCO2 (0.89), FMNL1 (0.89), FMNL3 (0.90), HDAC1 (0.88), KATNAL1 (0.91), MKI67 (0.89), NCAPG2 (0.90), NDC80 (0.95), NUSAP1 (0.90), POTEF (0.89), PRC1 (0.91), RACGAP1 (0.91), RPA1 (0.88), SKA3 (0.89), SPAG5 (0.89), TPX2 (0.89), TTK (0.88).